EMBL GEMs Hydrogenovibrio crunogenus XCL 2, a genome-scale metabolic model of Hydrogenovibrio crunogenus XCL 2: subsystems with one or two reactions
The model file names no subsystems; reactions are grouped by the subsystem or pathway that their identifiers have in BiGG, VMH, KEGG or MetaCyc, so a group may be only a fragment of its pathway.

Nucleotides and nucleic acids
1. 3  nucleotidase  3  AMP, EC 3.1.3.6
   H2O + 3'-AMP -> Adenosine + Phosphate  (cytosol)
   Genes: WP_011370970.1
2. Deoxycytidine kinase, EC 2.7.1.145, 2.7.1.213, 2.7.1.74
   ATP + Deoxycytidine -> ADP + DCMP + H+  (cytosol)

Urea cycle and metabolism of amino groups
1. 4-Aminobutyraldehyde:NAD+ oxidoreductase, EC 1.2.1.3
   4-Aminobutanal + H2O + NADP+ -> 4-Aminobutanoate + 2 H+ + NADPH  (cytosol)
   Genes: WP_011370286.1

Fatty Acid Degradation
1. Acyl-CoA dehydrogenase (butanoyl-CoA), EC 1.3.99.2
   Crotonoyl-CoA + H+ + NADH -> Butanoyl-CoA + NAD+  (cytosol)
   Genes: WP_011370442.1

Coenzymes and prosthetic groups
1. 4 amino 5 hydroxymethyl 2 methylpyrimidine synthetase
   5-amino-1-(5-phospho-D-ribosyl)imidazole + H2O -> 4-Amino-5-hydroxymethyl-2-methylpyrimidine + Glycolaldehyde + 0.5 O2 + Phosphate  (cytosol)
   Genes: WP_011369570.1

IMP Biosynthesis
1. Phosphoribosylaminoimidazole carboxylase, EC 4.1.1.21
   5-amino-1-(5-phospho-D-ribosyl)imidazole + CO2 <-> 5-amino-1-(5-phospho-D-ribosyl)imidazole-4-carboxylate + H+  (cytosol)
   Genes: WP_011371239.1 and WP_048810825.1

Stickland Reaction
1. D-alanine transaminase, EC 2.6.1.21
   2-Oxoglutarate + D-Alanine <-> D-Glutamate + Pyruvate  (cytosol)
   Genes: WP_011371057.1

Glycerolipid metabolism
1. Alcohol dehydrogenase  glycerol  NADP, EC 1.1.1.72
   D-Glyceraldehyde + H+ + NADPH -> Glycerol + NADP+  (cytosol)
   Genes: WP_011370962.1
2. D-Glyceraldehyde dehydrogenase, EC 1.2.1.3
   D-Glyceraldehyde + H2O + NAD+ -> (R)-Glycerate + 2 H+ + NADH  (cytosol)
   Genes: WP_011370286.1

1 2 Propanediol Catabolism
1. Alcohol dehydrogenase Propanal, EC 1.1.1.202
   H+ + NADH + Propanal <-> NAD+ + 1-Propanol  (cytosol)
   Genes: WP_011371549.1

Purine metabolism
1. Allantoin transport in via proton symport
   Allantoin [extracellular space] + H+ [extracellular space] <-> Allantoin [cytosol] + H+ [cytosol]
2. Deoxyguanosine kinase, EC 2.7.1.113, 2.7.1.145, 2.7.1.74
   ATP + Deoxyguanosine -> ADP + DGMP + H+  (cytosol)

Nucleotides
1. Adenylate kinase
   CMP + CTP <-> 2 CDP  (cytosol)
   Genes: WP_011371475.1
2. Adenylate kinase
   CTP + DCMP <-> CDP + DCDP  (cytosol)
   Genes: WP_011371475.1

Putative Transporters
1. Cyanate transport via proton symport
   Cyanate [extracellular space] + H+ [extracellular space] -> Cyanate [cytosol] + H+ [cytosol]
2. 3-phenylpropionate transport via proton symport, reversible
   H+ [extracellular space] + Phenylpropanoate [extracellular space] <-> H+ [cytosol] + Phenylpropanoate [cytosol]
   Genes: WP_011370958.1

Riboflavin metabolism
1. GTP cyclohydrolase II
   GTP + 3 H2O -> Formate + 2 H+ + Diphosphate + 2 5 Diamino 6 hydroxy 4 5 phosphoribosylamino pyrimidine  (cytosol)
   Genes: WP_011370821.1
2. Diaminohydroxyphosphoribosylaminopyrimidine deaminase
   H+ + H2O + 2 5 Diamino 6 hydroxy 4 5 phosphoribosylamino pyrimidine -> 5-Amino-6-(5'-phosphoribosylamino)uracil + Ammonium  (cytosol)
   Genes: WP_011370823.1

Fatty acid activation
1. Fatty acid  CoA ligase  hexadecanoate, EC 6.2.1.3
   ATP + CoA + Hexadecanoate (n-C16:0) -> AMP + Palmitoyl-CoA (n-C16:0CoA) + Diphosphate  (cytosol)

Fructose and mannose metabolism
1. D Fructose 1 phosphate D glyceraldehyde 3 phosphate lyase, EC 4.1.2.13
   D-Fructose 1-phosphate <-> Dihydroxyacetone phosphate + D-Glyceraldehyde  (cytosol)
   Genes: WP_011369670.1
2. Mannose 1 phosphate guanylyltransferase, EC 2.7.7.13
   GTP + H+ + D-Mannose 1-phosphate -> GDP-D-mannose + Diphosphate  (cytosol)
   Genes: WP_011370877.1

Photosynthesis
1. Ferredoxin---NADP+ reductase, EC 1.18.1.2
   H+ + NADP+ + 2 Reduced ferredoxin <-> NADPH + 2 Oxidized ferredoxin  (cytosol)

Respiratory chain
1. FRDO, EC 1.18.1.2
   NADP+ + Reduced ferredoxin <-> H+ + NADPH + Oxidized ferredoxin  (cytosol)
2. LDH D1
   D-Lactate + Menaquinone 6 -> Pyruvate + Menaquinol 6  (cytosol)
   Genes: WP_011370047.1

Glyoxylate Metabolism
1. Glycerate kinase, EC 2.7.1.31
   ATP + (R)-Glycerate -> 3-Phospho-D-glycerate + ADP + H+  (cytosol)
   Genes: WP_011370198.1

Calvin cycle/Pentose phosphate pathway
1. Glyoxalase I; Ni-dependent, EC 4.4.1.5
   (R)-S-Lactoylglutathione <-> Reduced glutathione + Methylglyoxal  (cytosol)
   Genes: WP_011370957.1
2. Phosphoribulokinase, EC 2.7.1.19
   ATP + D-Ribulose 5-phosphate -> ADP + H+ + D-Ribulose 1,5-bisphosphate  (cytosol)
   Genes: WP_011369436.1

Butanoate metabolism
1. HCO3 equilibration reaction, EC 4.2.1.1
   CO2 + H2O <-> H+ + Bicarbonate  (cytosol)
   Genes: WP_011369842.1 (can also be spontaneous)

Channel-type facilitator
1. Potassium transport out via proton antiport
   Potassium [cytosol] + H+ [extracellular space] -> H+ [cytosol] + Potassium [extracellular space]
   Genes: WP_011369481.1 or WP_011369482.1 or WP_011369484.1 or WP_011369486.1

Carbohydrates and related molecules
1. Methyl cis aconitase
   2-Methylcitrate <-> Methylisocitrate  (cytosol)

Inositol phosphate metabolism
1. Myo Inositol 1 phosphate synthase, EC 5.5.1.4
   D-Glucose 6-phosphate -> 1D-myo-Inositol 1-phosphate  (cytosol)
   Genes: WP_011369474.1

Mannitol Metabolism
1. Mannitol dehydrogenase (fructose), EC 1.1.1.67
   NAD+ + D-Mannitol -> D-Fructose + H+ + NADH  (cytosol)
2. Mannitol dehydrogenase, EC 1.1.1.255
   NAD+ + D-Mannitol <-> H+ + D-Mannose + NADH  (cytosol)

Other
1. Ammomnium proton dissociation
   H+ + Ammonia <-> Ammonium  (cytosol)
   Genes: none (spontaneous)

Biomass and maintenance functions
1. Nucleoside-triphosphatase (ATP), EC 3.6.4.9
   ATP + H2O -> ADP + H+ + Phosphate  (cytosol)
   Genes: WP_011370051.1 or WP_011370235.1 or WP_011370293.1
2. ATP maintenance requirement, EC 3.6.1.15, 3.6.1.3, 3.6.1.5
   ATP + H2O -> ADP + H+ + Phosphate  (cytosol)
   Genes: none (spontaneous)

Pyrimidine metabolism
1. Nucleoside-triphosphatase (UTP), EC 3.6.1.5
   H2O + UTP -> H+ + Phosphate + UDP  (cytosol)
   Genes: WP_011370089.1

Nitrite metabolism
1. NTRARz
   Nitrate + Reduced thioredoxin -> H2O + Nitrite + Oxidized thioredoxin  (cytosol)
   Genes: WP_011370810.1

Amino Acid Metabolism
1. Ornithine transacetylase, EC 2.3.1.35
   N2-Acetyl-L-ornithine + L-Glutamate <-> N-Acetyl-L-glutamate + Ornithine  (cytosol)
   Genes: WP_011369641.1 or WP_011370011.1
2. Phosphoserine:homoserine phosphotransferase
   L-Homoserine + O-Phospho-L-serine -> O-Phospho-L-homoserine + L-Serine  (cytosol)
   Genes: WP_011371178.1

Aromatic Acid Breakdown
1. Phenylacetic acid transport via outer membrane porin
   Phenylacetic acid [extracellular space] <-> Phenylacetic acid [periplasm]
   Genes: WP_011370308.1

Gluconeogenesis
1. Pyruvate dehydrogenase (lipoamide), EC 1.2.4.1
   H+ + Pyruvate + Lipoamide -> CO2 + S-Acetyldihydrolipoamide  (cytosol)
   Genes: WP_011370423.1
2. Pyruvate dehydrogenase (dihydrolipoamide) reversible, EC 2.3.1.12
   CoA + S-Acetyldihydrolipoamide <-> Acetyl-CoA + Dihydrolipoamide  (cytosol)
   Genes: WP_011370424.1

Respiration
1. Polyphosphate kinase
   ATP + Diphosphate -> ADP + Inorganic triphosphate  (cytosol)
   Genes: WP_011371254.1 or WP_011371308.1
2. Polyphosphate kinase
   ATP + Phosphate -> ADP + Diphosphate  (cytosol)
   Genes: WP_011371254.1

Alternate Carbon source
1. Raffinose hydrolase, EC 3.2.1.26
   H2O + Raffinose -> D-Fructose + Melibiose  (periplasm)

Carbon fixation
1. Ribulose-bisphosphate carboxylase, EC 4.1.1.39
   O2 + D-Ribulose 1,5-bisphosphate -> 2-Phosphoglycolate + 3-Phospho-D-glycerate + 2 H+  (cytosol)
   Genes: WP_011370261.1 and WP_011370262.1

Central Metabolism
1. Ribulose-bisphosphate carboxylase, EC 4.1.1.39
   CO2 + H2O + D-Ribulose 1,5-bisphosphate -> 2 3-Phospho-D-glycerate + 2 H+  (cytosol)
   Genes: WP_011369845.1 or (WP_011370261.1 and WP_011370262.1)

Pentose and glucuronate interconversions
1. Ribitol transport in via proton symporter
   H+ [extracellular space] + Ribitol [extracellular space] -> H+ [cytosol] + Ribitol [cytosol]
2. Ribitol dehydrogenase, EC 1.1.1.56
   NAD+ + Ribitol <-> H+ + NADH + D-Ribulose  (cytosol)

Glycine, serine and threonine metabolism
1. SER AL, EC 4.3.1.19
   L-Serine -> H+ + Pyruvate + Ammonia  (cytosol)
   Genes: WP_011370984.1

Glycogen and sucrose metabolism
1. Sucrose phosphate synthase, EC 2.4.1.14
   D-Fructose 6-phosphate + UDPglucose -> H+ + Sucrose 6-phosphate + UDP  (cytosol)
   Genes: WP_011371215.1
2. Sucrose-phosphate phosphatase, EC 3.1.3.24
   H2O + Sucrose 6-phosphate -> Phosphate + Sucrose  (cytosol)
   Genes: WP_011371216.1

Phosphate and sulfur
1. Sulfite reductase  NADPH2, EC 1.8.1.2
   4 H+ + 3 NADPH + Sulfite -> 3 H2O + Hydrogen sulfide + 3 NADP+  (cytosol)
   Genes: WP_011371310.1

Cofactor and Prosthetic Group Metabolism
1. Hydrogen peroxide reductase (thioredoxin), EC 1.11.1.16
   Hydrogen peroxide + Reduced thioredoxin -> 2 H2O + Oxidized thioredoxin  (cytosol)
   Genes: (WP_011369524.1 and WP_011370207.1) or (WP_011369549.1 and WP_011370207.1) or (WP_011370207.1 and WP_011371016.1)

Tryptophan metabolism
1. Tryptophan transaminase, EC 2.6.1.27
   2-Oxoglutarate + L-Tryptophan <-> L-Glutamate + Indolepyruvate  (cytosol)
   Genes: WP_011370722.1